Clusters of the STRING functional association network
Organism: Lupinus angustifolius
Each line gives the genes, then the name.

TanjilG_15806, TanjilG_03523, TanjilG_16574, TanjilG_16530, TanjilG_13806, TanjilG_06182, TanjilG_07915, TanjilG_31878, TanjilG_13617, TanjilG_00727, TanjilG_18076, TanjilG_13805, TanjilG_07196, TanjilG_08354, TanjilG_14448, TanjilG_21744, TanjilG_11216, TanjilG_13752, TanjilG_18285, TanjilG_24845, TanjilG_26703, TanjilG_02506, TanjilG_05493, TanjilG_05704, TanjilG_14553, TanjilG_04872, TanjilG_04873, TanjilG_25450, TanjilG_25568, TanjilG_21546, TanjilG_21623, TanjilG_21622, TanjilG_23868, TanjilG_01438, TanjilG_26351, TanjilG_26262, TanjilG_26396, TanjilG_09701, TanjilG_29448, TanjilG_30090, TanjilG_32816, TanjilG_15956, TanjilG_26831, TanjilG_08130, TanjilG_04398, TanjilG_29055, TanjilG_13323 -> Mixed, incl. Dynein complex, and PMR5 N terminal Domain
TanjilG_15806, TanjilG_03523, TanjilG_16574, TanjilG_16530, TanjilG_13806, TanjilG_06182, TanjilG_07915, TanjilG_31878, TanjilG_13617, TanjilG_00727, TanjilG_18076, TanjilG_13805, TanjilG_07196, TanjilG_08354, TanjilG_14448, TanjilG_11216, TanjilG_18285, TanjilG_26703, TanjilG_05493, TanjilG_05704, TanjilG_14553, TanjilG_04873, TanjilG_25450, TanjilG_21546, TanjilG_21623, TanjilG_21622, TanjilG_23868, TanjilG_01438, TanjilG_26351, TanjilG_26396, TanjilG_09701, TanjilG_29448, TanjilG_30090, TanjilG_32816, TanjilG_15956, TanjilG_08130, TanjilG_04398, TanjilG_29055 -> Mixed, incl. Dynein complex, and PMR5 N terminal Domain
TanjilG_15806, TanjilG_03523, TanjilG_16574, TanjilG_16530, TanjilG_13806, TanjilG_06182, TanjilG_07915, TanjilG_31878, TanjilG_00727, TanjilG_18076, TanjilG_13805, TanjilG_07196, TanjilG_08354, TanjilG_14448, TanjilG_11216, TanjilG_26703, TanjilG_05493, TanjilG_05704, TanjilG_14553, TanjilG_25450, TanjilG_21623, TanjilG_21622, TanjilG_23868, TanjilG_01438, TanjilG_26351, TanjilG_26396, TanjilG_09701, TanjilG_29448, TanjilG_32816, TanjilG_15956, TanjilG_08130, TanjilG_04398, TanjilG_29055 -> Mixed, incl. Dynein complex, and Calcium-binding protein KIC/PBP1/KRP1
TanjilG_15806, TanjilG_03523, TanjilG_16574, TanjilG_16530, TanjilG_13806, TanjilG_06182, TanjilG_07915, TanjilG_31878, TanjilG_18076, TanjilG_13805, TanjilG_07196, TanjilG_08354, TanjilG_14448, TanjilG_26703, TanjilG_05493, TanjilG_05704, TanjilG_25450, TanjilG_21622, TanjilG_01438, TanjilG_26351, TanjilG_26396, TanjilG_09701, TanjilG_32816, TanjilG_15956, TanjilG_08130, TanjilG_29055 -> Mixed, incl. Dynein complex, and Calcium-binding protein KIC/PBP1/KRP1
TanjilG_16530, TanjilG_13806, TanjilG_06182, TanjilG_31878, TanjilG_18076, TanjilG_13805, TanjilG_07196, TanjilG_08354, TanjilG_14448, TanjilG_26703, TanjilG_05493, TanjilG_05704, TanjilG_25450, TanjilG_21622, TanjilG_01438, TanjilG_26396, TanjilG_32816, TanjilG_15956, TanjilG_08130, TanjilG_29055 -> Mixed, incl. Dynein complex, and Calcium-binding protein KIC/PBP1/KRP1
TanjilG_13806, TanjilG_31878, TanjilG_13805, TanjilG_05493, TanjilG_05704, TanjilG_25450 -> Mixed, incl. FERM domain, and Calcium-binding protein KIC/PBP1/KRP1
TanjilG_18076, TanjilG_08354, TanjilG_14448, TanjilG_26703, TanjilG_21622, TanjilG_01438, TanjilG_26396, TanjilG_32816, TanjilG_08130, TanjilG_29055 -> Dynein complex, and Calcium-binding protein KIC/PBP1/KRP1
TanjilG_18076, TanjilG_08354, TanjilG_32816, TanjilG_08130, TanjilG_29055 -> Dynein light chain superfamily, and Calcium-binding protein KIC/PBP1/KRP1
TanjilG_15806, TanjilG_03523, TanjilG_07915, TanjilG_26351, TanjilG_09701 -> Mixed, incl. Dynein light chain, type 1/2, conserved site, and Beta tubulin
TanjilG_13617, TanjilG_18285, TanjilG_04873, TanjilG_21546, TanjilG_30090 -> Dynein, and EF-hand, calcium binding motif
TanjilG_21744, TanjilG_13752, TanjilG_24845, TanjilG_02506, TanjilG_04872, TanjilG_26262 -> Mixed, incl. Cytoplasmic dynein complex, and Calponin homology domain
TanjilG_03767, TanjilG_11085, TanjilG_31090, TanjilG_05944, TanjilG_30560 -> EF-hand domain, and EF-hand, calcium binding motif
TanjilG_11968, TanjilG_20839, TanjilG_29459, TanjilG_08568, TanjilG_19022 -> Mixed, incl. PUA domain, and Ribosome biogenesis protein BRX1
TanjilG_24116, TanjilG_00312, TanjilG_10505, TanjilG_11556, TanjilG_18286, TanjilG_11592, TanjilG_20517, TanjilG_29110, TanjilG_29141, TanjilG_25399, TanjilG_13822, TanjilG_06809, TanjilG_06735, TanjilG_13704, TanjilG_18033, TanjilG_28763, TanjilG_19941, TanjilG_08355, TanjilG_16603, TanjilG_19929, TanjilG_14169, TanjilG_01874, TanjilG_11850, TanjilG_29314, TanjilG_12102, TanjilG_07537, TanjilG_16839, TanjilG_31584, TanjilG_08525, TanjilG_00895, TanjilG_01015, TanjilG_22123, TanjilG_21489, TanjilG_06910, TanjilG_07419, TanjilG_23867, TanjilG_16672, TanjilG_27473, TanjilG_29476, TanjilG_05010, TanjilG_29718, TanjilG_28170, TanjilG_32090, TanjilG_32095, TanjilG_28038, TanjilG_27763, TanjilG_22857, TanjilG_26855, TanjilG_19186, TanjilG_29045 -> EF-hand, calcium binding motif
TanjilG_00312, TanjilG_10505, TanjilG_11556, TanjilG_18286, TanjilG_11592, TanjilG_20517, TanjilG_29110, TanjilG_29141, TanjilG_25399, TanjilG_06809, TanjilG_06735, TanjilG_18033, TanjilG_28763, TanjilG_19941, TanjilG_08355, TanjilG_19929, TanjilG_14169, TanjilG_01874, TanjilG_11850, TanjilG_29314, TanjilG_12102, TanjilG_07537, TanjilG_16839, TanjilG_31584, TanjilG_08525, TanjilG_00895, TanjilG_22123, TanjilG_06910, TanjilG_07419, TanjilG_23867, TanjilG_16672, TanjilG_27473, TanjilG_29476, TanjilG_05010, TanjilG_29718, TanjilG_32090, TanjilG_32095, TanjilG_28038, TanjilG_27763, TanjilG_22857, TanjilG_26855, TanjilG_19186, TanjilG_29045 -> EF-hand, calcium binding motif
TanjilG_10505, TanjilG_18286, TanjilG_20517, TanjilG_28763, TanjilG_08355, TanjilG_19929, TanjilG_01874, TanjilG_11850, TanjilG_12102, TanjilG_07537, TanjilG_31584, TanjilG_08525, TanjilG_00895, TanjilG_06910, TanjilG_07419, TanjilG_23867, TanjilG_29476, TanjilG_05010, TanjilG_29718, TanjilG_32090, TanjilG_28038, TanjilG_27763, TanjilG_26855 -> EF-hand, calcium binding motif
TanjilG_18286, TanjilG_20517, TanjilG_28763, TanjilG_08355, TanjilG_01874, TanjilG_12102, TanjilG_07537, TanjilG_31584, TanjilG_08525, TanjilG_07419, TanjilG_05010, TanjilG_29718, TanjilG_32090, TanjilG_28038 -> EF-hand, calcium binding motif
TanjilG_20517, TanjilG_28763, TanjilG_12102, TanjilG_07419, TanjilG_05010, TanjilG_29718 -> Protein kinase, and EF-hand, calcium binding motif
TanjilG_18286, TanjilG_08355, TanjilG_01874, TanjilG_07537, TanjilG_31584, TanjilG_28038 -> EF-hand, calcium binding motif
TanjilG_10505, TanjilG_19929, TanjilG_00895, TanjilG_27763, TanjilG_26855 -> EF-hand, calcium binding motif
TanjilG_00312, TanjilG_11556, TanjilG_29110, TanjilG_29141, TanjilG_25399, TanjilG_06809, TanjilG_06735, TanjilG_18033, TanjilG_19941, TanjilG_29314, TanjilG_16839, TanjilG_22123, TanjilG_16672, TanjilG_27473, TanjilG_32095, TanjilG_22857, TanjilG_19186, TanjilG_29045 -> Respiratory burst NADPH oxidase, and Calcium-dependent protein kinase activity
TanjilG_11556, TanjilG_29110, TanjilG_25399, TanjilG_18033, TanjilG_29314, TanjilG_16839, TanjilG_16672, TanjilG_27473, TanjilG_32095, TanjilG_22857, TanjilG_19186, TanjilG_29045 -> Mixed, incl. Respiratory burst NADPH oxidase, and Ferredoxin--NADP reductase
TanjilG_29110, TanjilG_25399, TanjilG_16839, TanjilG_16672, TanjilG_32095, TanjilG_29045 -> Respiratory burst NADPH oxidase, and Calcium-dependent protein kinase activity
TanjilG_07640, TanjilG_03650, TanjilG_30204, TanjilG_19725, TanjilG_24726 -> GNL3L/Grn1 putative GTPase, and NGP1NT (NUC091) domain
TanjilG_24116, TanjilG_13822, TanjilG_13704, TanjilG_16603, TanjilG_01015, TanjilG_21489, TanjilG_28170 -> FAD-binding 8, and EF-hand, calcium binding motif
TanjilG_07744, TanjilG_03802, TanjilG_24195, TanjilG_14608, TanjilG_10108, TanjilG_17628, TanjilG_32212, TanjilG_24638 -> Mixed, incl. Na+/H+ exchanger, and Glycogen synthase kinase 3, catalytic domain
TanjilG_23286, TanjilG_00352, TanjilG_16542, TanjilG_10855, TanjilG_23967, TanjilG_06382, TanjilG_16249, TanjilG_07731, TanjilG_12147, TanjilG_11678, TanjilG_12024, TanjilG_14813, TanjilG_11606, TanjilG_13683, TanjilG_19873, TanjilG_19371, TanjilG_04937, TanjilG_06982, TanjilG_16424, TanjilG_03301, TanjilG_00267, TanjilG_20672, TanjilG_25516, TanjilG_25528, TanjilG_09817, TanjilG_17382, TanjilG_05724, TanjilG_10207, TanjilG_28176, TanjilG_16011, TanjilG_30637, TanjilG_04516, TanjilG_22385, TanjilG_13350 -> RHO GTPases Activate WASPs and WAVEs, and SH3 domain binding
TanjilG_23286, TanjilG_00352, TanjilG_16542, TanjilG_10855, TanjilG_23967, TanjilG_06382, TanjilG_16249, TanjilG_07731, TanjilG_12147, TanjilG_12024, TanjilG_14813, TanjilG_11606, TanjilG_13683, TanjilG_19873, TanjilG_19371, TanjilG_04937, TanjilG_06982, TanjilG_16424, TanjilG_00267, TanjilG_25528, TanjilG_09817, TanjilG_17382, TanjilG_05724, TanjilG_28176, TanjilG_16011, TanjilG_30637, TanjilG_04516, TanjilG_13350 -> RHO GTPases Activate WASPs and WAVEs, and SH3 domain binding
TanjilG_23286, TanjilG_00352, TanjilG_16542, TanjilG_10855, TanjilG_23967, TanjilG_06382, TanjilG_16249, TanjilG_12147, TanjilG_14813, TanjilG_11606, TanjilG_13683, TanjilG_19873, TanjilG_19371, TanjilG_04937, TanjilG_06982, TanjilG_00267, TanjilG_25528, TanjilG_09817, TanjilG_05724, TanjilG_28176, TanjilG_16011, TanjilG_30637, TanjilG_13350 -> Arp2/3 complex-mediated actin nucleation, and SCAR complex
TanjilG_00352, TanjilG_16542, TanjilG_06382, TanjilG_16249, TanjilG_12147, TanjilG_14813, TanjilG_19873, TanjilG_19371, TanjilG_04937, TanjilG_06982, TanjilG_00267, TanjilG_09817, TanjilG_05724, TanjilG_28176, TanjilG_30637, TanjilG_13350 -> Arp2/3 complex-mediated actin nucleation
TanjilG_16542, TanjilG_16249, TanjilG_14813, TanjilG_19371, TanjilG_04937, TanjilG_06982, TanjilG_00267, TanjilG_09817, TanjilG_28176, TanjilG_30637, TanjilG_13350 -> Arp2/3 complex-mediated actin nucleation
TanjilG_16249, TanjilG_04937, TanjilG_06982, TanjilG_00267, TanjilG_28176 -> Arp2/3 protein complex
TanjilG_25901, TanjilG_14600, TanjilG_24209, TanjilG_15062, TanjilG_29264, TanjilG_31361, TanjilG_23143, TanjilG_08754, TanjilG_04795, TanjilG_16675, TanjilG_17400, TanjilG_00844, TanjilG_20090, TanjilG_28569, TanjilG_04129, TanjilG_32983, TanjilG_29040, TanjilG_31522 -> Mixed, incl. CPL domain, and Brix domain
TanjilG_23286, TanjilG_10855, TanjilG_23967, TanjilG_11606, TanjilG_13683, TanjilG_25528, TanjilG_16011 -> SCAR complex, and SH3 domain binding
TanjilG_25901, TanjilG_14600, TanjilG_15062, TanjilG_29264, TanjilG_31361, TanjilG_23143, TanjilG_08754, TanjilG_04795, TanjilG_16675, TanjilG_17400, TanjilG_20090, TanjilG_04129, TanjilG_31522 -> Mostly uncharacterized, incl. CPL domain, and NUC153 domain
TanjilG_14600, TanjilG_15062, TanjilG_31361, TanjilG_08754, TanjilG_20090, TanjilG_04129, TanjilG_31522 -> Mixed, incl. CPL domain, and PeBoW complex
TanjilG_21898, TanjilG_19234, TanjilG_20560, TanjilG_02935, TanjilG_21682, TanjilG_21899, TanjilG_12020, TanjilG_05108, TanjilG_29749, TanjilG_21953, TanjilG_01204, TanjilG_29317, TanjilG_27621, TanjilG_11315, TanjilG_24985, TanjilG_29997, TanjilG_04110, TanjilG_05376, TanjilG_21033, TanjilG_17362, TanjilG_05811, TanjilG_10479, TanjilG_29519, TanjilG_29672, TanjilG_03969, TanjilG_10208, TanjilG_28199, TanjilG_04737, TanjilG_02848, TanjilG_24822, TanjilG_19159 -> Mixed, incl. Regulation of actin filament depolymerization, and Actin, conserved site
TanjilG_21898, TanjilG_20560, TanjilG_21682, TanjilG_21899, TanjilG_12020, TanjilG_05108, TanjilG_29749, TanjilG_21953, TanjilG_29317, TanjilG_27621, TanjilG_24985, TanjilG_04110, TanjilG_05376, TanjilG_21033, TanjilG_17362, TanjilG_05811, TanjilG_10479, TanjilG_29519, TanjilG_29672, TanjilG_03969, TanjilG_10208, TanjilG_28199, TanjilG_04737, TanjilG_02848, TanjilG_24822 -> Mixed, incl. Regulation of actin filament depolymerization, and Actin, conserved site
TanjilG_21898, TanjilG_20560, TanjilG_21682, TanjilG_21899, TanjilG_12020, TanjilG_05108, TanjilG_21953, TanjilG_29317, TanjilG_27621, TanjilG_24985, TanjilG_05376, TanjilG_10479, TanjilG_29519, TanjilG_29672, TanjilG_03969, TanjilG_10208, TanjilG_28199, TanjilG_04737, TanjilG_02848, TanjilG_24822 -> Regulation of actin filament depolymerization, and Actin, conserved site
TanjilG_20560, TanjilG_21899, TanjilG_12020, TanjilG_05108, TanjilG_21953, TanjilG_29317, TanjilG_24985, TanjilG_10479, TanjilG_29519, TanjilG_03969, TanjilG_10208, TanjilG_28199, TanjilG_04737, TanjilG_02848, TanjilG_24822 -> Regulation of actin filament depolymerization, and Actin, conserved site
